EMBL GEMs Defluviimonas alba cai42: Galactose metabolism
Organism: Defluviimonas alba cai42
3 reactions.
The model file names no subsystems; reactions are grouped by the subsystem or pathway that their identifiers have in BiGG, VMH, KEGG or MetaCyc, so a group may be only a fragment of its pathway.

reaction | equation | compartment | EC | gene rule | PMID
GALT: Galactose 1 phosphate uridylyltransferase | Alpha-D-Galactose 1-phosphate + H+ + UTP ⇌ Diphosphate + UDPgalactose | cytosol | 2.7.7.64 | - | -
GLCAASE3: Beta-glucuronidase (tryptophanyl) | H2O + Tryptophanyl-beta-D-glucuronide → D-Glucuronate + H+ + L-Tryptophan | cytosol | - | - | -
GLCURT: Glucuronosyltransferase (tryptophanyl) | L-Tryptophan + UDP-D-glucuronate ⇌ UDP + Tryptophanyl-beta-D-glucuronide | cytosol | - | - | -